Phosphatidylinositol phosphate biosynthesis in Desertihabitans brevis

Class: Phospholipid metabolism. Proteins placed by automatic annotation (unreviewed entries).

Member. Genes: DT076_02410 (A0A367YZQ9)
  1,2-di-(9Z-octadecenoyl)-sn-glycero-3-cytidine-5'-diphosphate + 1D-myo-inositol 3-phosphate = 1,2-di-(9Z-octadecenoyl)-sn-glycero-3-phospho-(1D-myo-inositol-3-phosphate) + CMP + H(+) [RHEA:61216]
  a CDP-1,2-diacyl-sn-glycerol + 1D-myo-inositol 3-phosphate = a 1,2-diacyl-sn-glycero-3-phospho-(1D-myo-inositol-3-phosphate) + CMP + H(+) [RHEA:60504]
